NADH dehydrogenase in Gallibacterium anatis UMN179

Genome GCF_000209675.1 (Gammaproteobacteria); 1 of 15 orthologous groups present.

- NuoI, Formate hydrogenlyase subunit 6/NADH:ubiquinone oxidoreductase 23 kD subunit (chain I) (COG1143; EC 7.1.1.2): UMN179_RS06020 (WP_013745990.1, 175 aa)
Not found in this genome: NuoB (COG0377), NuoD (COG0649), NuoK (COG0713), NuoA (COG0838), NuoJ (COG0839), NuoC (COG0852), NuoH (COG1005), NuoN (COG1007), NuoM (COG1008), NuoL (COG1009), NuoG (COG1034), NuoF (COG1894), NuoE (COG1905), NDUFA12 (COG3761)
